Target: Rpl7a
Organism: Mus musculus (translated from human by orthology)
Evidence: text mining, prediction, high-throughput screens or automatic expansion of pathway diagrams; not curated as such by hand
Identifier: P12970
Protein name: Large ribosomal subunit protein eL8

Text-mined or predicted regulation:
- Transcription factors without a cited paper, each regulates transcription of Rpl7a: Brca1 [ENCODE-proximal]; Zbtb33 [ENCODE-proximal, HOCOMOCO, ReMap, DoRothEA confidence C]